A KEGG organism pathway
Organism: Saprolegnia parasitica (Eukaryotes > Protists > Stramenopiles > Oomycetes)
Derived from the reference map by orthology, which does not show that the pathway is active here.

## Reaction sequence 1
1) D-Fructose 6-phosphate <=> D-Mannose 6-phosphate. D-Mannose 6-phosphate <=> D-Fructose 6-phosphate (R00772, EC 5.3.1.8). Catalysed by mannose-6-phosphate isomerase: SPRG_07351.
2) D-Mannose 6-phosphate <=> D-Mannose 1-phosphate (R01818, EC 5.4.2.8). Catalysed by phosphomannomutase: SPRG_01015.
3) D-Mannose 1-phosphate => GDP-mannose. GTP + D-Mannose 1-phosphate <=> Diphosphate + GDP-mannose (R00885, EC 2.7.7.13). Catalysed by mannose-1-phosphate guanylyltransferase: SPRG_01447, SPRG_05628.

## Reaction sequence 2
1) GDP-mannose => GDP-4-dehydro-6-deoxy-D-mannose. GDP-mannose <=> GDP-4-dehydro-6-deoxy-D-mannose + H2O (R00888, EC 4.2.1.47). Catalysed by GDPmannose 4,6-dehydratase: SPRG_00485.
2) GDP-4-dehydro-6-deoxy-D-mannose => GDP-L-fucose. GDP-L-fucose + NADP+ <=> GDP-4-dehydro-6-deoxy-D-mannose + NADPH + H+ (R05692, EC 1.1.1.271). Catalysed by GDP-L-fucose synthase: SPRG_00733.

## Further reactions
D-Fructose => D-Fructose 6-phosphate. ATP + D-Fructose <=> ADP + D-Fructose 6-phosphate (R00760, EC 2.7.1.4). Catalysed by fructokinase: SPRG_00495.
D-Fructose 6-phosphate => D-Fructose 1,6-bisphosphate. ATP + D-Fructose 6-phosphate <=> ADP + D-Fructose 1,6-bisphosphate (R00756, EC 2.7.1.11). Catalysed by 6-phosphofructokinase 1: SPRG_06576.
D-Fructose 1,6-bisphosphate => D-Fructose 6-phosphate. D-Fructose 1,6-bisphosphate + H2O <=> D-Fructose 6-phosphate + Orthophosphate (R00762, EC 3.1.3.11). Catalysed by fructose-1,6-bisphosphatase I: SPRG_01939.
D-Fructose 1,6-bisphosphate <=> D-Glyceraldehyde 3-phosphate. D-Fructose 1,6-bisphosphate <=> Glycerone phosphate + D-Glyceraldehyde 3-phosphate (R01068, EC 4.1.2.13). Catalysed by fructose-bisphosphate aldolase, class II: SPRG_00644.
D-Glyceraldehyde 3-phosphate <=> Glycerone phosphate (R01015, EC 5.3.1.1). Catalysed by triosephosphate isomerase (TIM): SPRG_14102.
D-Fructose => D-Fructose 1-phosphate. ATP + D-Fructose <=> ADP + D-Fructose 1-phosphate (R00866, EC 2.7.1.3). Catalysed by ketohexokinase: SPRG_00529.
D-Fructose 1-phosphate <=> Glycerone phosphate + D-Glyceraldehyde (R02568, EC 4.1.2.13). Catalysed by fructose-bisphosphate aldolase, class II: SPRG_00644.
1,4-beta-D-Mannan => D-Mannose. 1,4-beta-D-Mannan + (n-1) H2O <=> n D-Mannose (R01332, EC 3.2.1.78). Catalysed by mannan endo-1,4-beta-mannosidase: SPRG_00689.
alpha-D-Glucose <=> D-Fructose (R00878, EC 5.3.1.5). Catalysed by xylose isomerase: SPRG_04015.

The pathway described above: Fructose and mannose metabolism - Saprolegnia parasitica
KEGG pathway spar00051
Class: Metabolism > Carbohydrate metabolism

## Modules complete in this genome
GDP-L-Fuc biosynthesis, GDP-Man => GDP-L-Fuc (M01016)
GDP-Man biosynthesis, Fru-6P => GDP-Man (M01000)
